ethanolamine utilization in Hypericibacter adhaerens
Subsystem of Hypericibacter-adhaerens (paromita98/RECONSTRUCTION-OF-GENOME-SCALE-METABOLIC-MODEL), a genome-scale metabolic model of Hypericibacter adhaerens. It holds 19 reactions and 5 genes.

reaction | equation | compartment | EC | gene rule | PMID
acetyl-CoA:phosphate acetyltransferase | Phosphate + Acetyl-CoA ⇌ CoA + Acetylphosphate | cytosol | 2.3.1.8 | - | -
ATP:acetate phosphotransferase | ATP + Acetate ⇌ ADP + Acetylphosphate | cytosol | 2.7.2.1 | NZ_CP042582_1_1335002_1333824 or NZ_CP042582_1_969513_970649 | -
Ethanol:NAD+ oxidoreductase | NAD + Ethanol ⇌ H+ + NADH + Acetaldehyde | cytosol | 1.1.1.1 | NZ_CP042582_1_1403109_1404215 | -
Glycerol:NAD+ oxidoreductase | NAD + Glycerol ⇌ H+ + NADH + D-Glyceraldehyde | cytosol | 1.1.1.21, 1.1.1.139 | NZ_CP042582_1_1403109_1404215 or NZ_CP042582_1_4538686_4539510 or NZ_CP042582_1_4682220_4681402 | -
Retinol:NAD+ oxidoreductase | NAD + Retinol ⇌ H+ + NADH + Retinal | cytosol | 1.1.1.1 | NZ_CP042582_1_1403109_1404215 | -
Propane-1,3-diol:NAD+ 1-oxidoreductase | H+ + NADH + Propanal ⇌ NAD + Optal | cytosol | 1.1.1.1 | NZ_CP042582_1_1403109_1404215 | -
Phenylethylalcohol:NAD+ oxidoreductase | NAD + 2-phenylethanol ⇌ H+ + NADH + alpha-Tolualdehyde | cytosol | 1.1.1.1 | NZ_CP042582_1_1403109_1404215 | -
4-Hydroxyphenylethanol:NAD+ oxidoreductase | NAD + Tyrosol ⇌ H+ + NADH + 4-Hydroxyphenylacetaldehyde | cytosol | 1.1.1.1 | NZ_CP042582_1_1403109_1404215 | -
rxn03282 | NAD + 5beta-Cholestane-3alpha,7alpha,26-triol ⇌ H+ + NADH + 3alpha,7alpha-Dihydroxy-5beta-cholestan-26-al | cytosol | 1.1.1.1 | NZ_CP042582_1_1403109_1404215 | -
3,4-Dihydroxyphenylethyleneglycol:NAD+ oxidoreductase | NAD + 3,4-Dihydroxyphenylethyleneglycol ⇌ H+ + NADH + 3,4-Dihydroxymandelaldehyde | cytosol | 1.1.1.1 | NZ_CP042582_1_1403109_1404215 | -
3-Methylbutanol:NAD(P) oxidoreductase | NAD + Isoamyl alcohol ⇌ H+ + NADH + 3-Methylbutanal | cytosol | 1.1.1.1 | NZ_CP042582_1_1403109_1404215 | -
1-hydroxymethylnaphthalene:NAD+ oxidoreductase | NAD + 1-Naphthalenemethanol ⇌ H+ + NADH + 1-Naphthaldehyde | cytosol | 1.1.1.1 | NZ_CP042582_1_1403109_1404215 | -
(2-naphthyl)methanol:NAD+ oxidoreductase | NAD + (2-Naphthyl)methanol ⇌ H+ + NADH + 2-Naphthaldehyde | cytosol | 1.1.1.1 | NZ_CP042582_1_1403109_1404215 | -
Trichloroethanol:NAD+ oxidoreductase | H+ + NADH + Chloral hydrate → H2O + NAD + Trichloroethanol | cytosol | 1.1.1.1 | NZ_CP042582_1_1403109_1404215 | -
alcophosphamide:NAD+ oxidoreductase | H+ + NADH + Aldophosphamide ⇌ NAD + Alcophosphamide | cytosol | 1.1.1.1 | NZ_CP042582_1_1403109_1404215 | -
2-phenyl-1,3-propanediol monocarbamate:NAD+ oxidoreductase | NAD + 2-Phenyl-1,3-propanediol monocarbamate ⇌ H+ + NADH + 3-Carbamoyl-2-phenylpropionaldehyde | cytosol | 1.1.1.1 | NZ_CP042582_1_1403109_1404215 | -
4-hydroxy-5-phenyltetrahydro-1,3-oxazin-2-one:NAD+ oxidoreductase | NAD + 4-Hydroxy-5-phenyltetrahydro-1,3-oxazin-2-one ⇌ H+ + NADH + 5-Phenyl-1,3-oxazinane-2,4-dione | cytosol | 1.1.1.1 | NZ_CP042582_1_1403109_1404215 | -
trans-3-Chloro-2-propene-1-ol:NAD+ oxidoreductase | NAD + trans-3-Chloro-2-propene-1-ol ⇌ H+ + NADH + 3-Chloroallyl aldehyde | cytosol | 1.1.1.1 | NZ_CP042582_1_1403109_1404215 | -
cis-3-Chloro-2-propene-1-ol:NAD+ oxidoreductase | NAD + cis-3-Chloro-2-propene-1-ol ⇌ H+ + NADH + cis-3-Chloroallyl aldehyde | cytosol | 1.1.1.1 | NZ_CP042582_1_1403109_1404215 | -